Organism: Chaetomium globosum CBS 148.51. Proteins placed by automatic annotation (unreviewed entries).

Sub-pathway: L-valine from pyruvate
Step 1 of 4: acetolactate synthase (EC 2.2.1.6). Genes: CHGG_05016 (Q2GZN0)
  2 pyruvate + H(+) = (2S)-2-acetolactate + CO2 [RHEA:25249]
Step 3 of 4: dihydroxy-acid dehydratase (EC 4.2.1.9). Genes: CHGG_07357 (Q2GXE7)
  (2R)-2,3-dihydroxy-3-methylbutanoate = 3-methyl-2-oxobutanoate + H2O [RHEA:24809]
  (2R,3R)-2,3-dihydroxy-3-methylpentanoate = (S)-3-methyl-2-oxopentanoate + H2O [RHEA:27694]

Not placed at a step:
Other members. Genes: CHGG_10314 (Q2GNZ0)

Pathway: L-valine biosynthesis (amino-acid biosynthesis) in Chaetomium globosum CBS 148.51.
